# Non-homologous end-joining - Salvia hispanica (chia)
KEGG pathway shis03450
Organism: Salvia hispanica (chia) (Eukaryotes > Plants > Eudicots > Mint family)
Derived from the reference map by orthology, which does not show that the pathway is active here.
Class: Genetic Information Processing > Replication and repair

## Genes
KU70 (125218407): ATP-dependent DNA helicase 2 subunit KU70 [K10884]
KU80 (125220612): ATP-dependent DNA helicase 2 subunit KU80 isoform X1 [K10885]
POL{LAMBDA} (125205001): DNA polymerase lambda [K03512; EC 2.7.7.7, 4.2.99.-]
ATLIG4 (125187951): DNA ligase 4 isoform X1 [K10777; EC 6.5.1.1]
125185344: DNA repair protein XRCC4-like [K10886]
RAD50 (125210616): DNA repair protein RAD50 isoform X1 [K10866; EC 3.6.-.-]
MRE11 (125185505): double-strand break repair protein MRE11 isoform X1 [K10865]
125186475: flap endonuclease 1-like [K04799; EC 3.1.-.-]
125216760: flap endonuclease 1 [K04799; EC 3.1.-.-]
